# Carbon fixation pathways in prokaryotes - Acinetobacter schindleri
KEGG pathway asj00720
Organism: Acinetobacter schindleri (Prokaryotes > Bacteria > other Gammaproteobacteria > Acinetobacter)
Derived from the reference map by orthology, which does not show that the pathway is active here.
Only part of this genome's gene assignments is listed here.
Class: Metabolism > Energy metabolism

Phosphate acetyltransferase-acetate kinase pathway, acetyl-CoA => acetate (module M00579, complete in this genome)
1) Acetyl-CoA <=> Acetyl phosphate. Acetyl-CoA + Orthophosphate <=> CoA + Acetyl phosphate (R00230, EC 2.3.1.8). Catalysed by phosphate acetyltransferase: pta (AsACE_CH00443).
2) Acetyl phosphate <=> Acetate. ATP + Acetate <=> ADP + Acetyl phosphate (R00315, EC 2.7.2.1). Catalysed by acetate kinase: ackA (AsACE_CH00444).

Reductive citrate cycle (Arnon-Buchanan cycle) (module M00173, partly present)
1) Acetyl-CoA => Pyruvate. Reaction R01196 or R10866.
2) Pyruvate => Phosphoenolpyruvate. ATP + Pyruvate + H2O <=> AMP + Phosphoenolpyruvate + Orthophosphate (R00199, EC 2.7.9.2). Catalysed by pyruvate, water dikinase: ppsA (AsACE_CH01649).
3) Phosphoenolpyruvate => Oxaloacetate. Orthophosphate + Oxaloacetate <=> H2O + Phosphoenolpyruvate + CO2 (R00345, EC 4.1.1.31). Catalysed by phosphoenolpyruvate carboxylase: ppc (AsACE_CH02837).
4) Oxaloacetate => (S)-Malate. (S)-Malate + NAD+ <=> Oxaloacetate + NADH + H+ (R00342, EC 1.1.1.37). Catalysed by malate dehydrogenase: mdh (AsACE_CH02435).
5) (S)-Malate <=> Fumarate. (S)-Malate <=> Fumarate + H2O (R01082, EC 4.2.1.2). Catalysed by fumarate hydratase, class II: fumC (AsACE_CH01316).
6) Fumarate <=> Succinate. Quinone + Succinate <=> Hydroquinone + Fumarate (R02164, EC 1.3.5.1). Catalysed by succinate dehydrogenase flavoprotein subunit: sdhA (AsACE_CH00818); succinate dehydrogenase iron-sulfur subunit: sdhB (AsACE_CH00819); succinate dehydrogenase cytochrome b subunit: sdhC-1 (AsACE_CH00816), sdhC-2 (AsACE_CH02379); succinate dehydrogenase membrane anchor subunit: sdhD (AsACE_CH00817).
7) Succinate => Succinyl-CoA. ATP + Succinate + CoA <=> ADP + Orthophosphate + Succinyl-CoA (R00405, EC 6.2.1.5). Catalysed by succinyl-CoA synthetase alpha subunit: sucD (AsACE_CH00824); succinyl-CoA synthetase beta subunit: sucC (AsACE_CH00823).
8) Succinyl-CoA => 2-Oxoglutarate. Reaction R01197.
9) 2-Oxoglutarate => Isocitrate. Isocitrate + NADP+ <=> 2-Oxoglutarate + CO2 + NADPH + H+ (R00267, EC 1.1.1.42). Catalysed by isocitrate dehydrogenase: icd (AsACE_CH01043).
10) Isocitrate => cis-Aconitate. Isocitrate <=> cis-Aconitate + H2O (R01900, EC 4.2.1.3). Catalysed by aconitate hydratase 2 / 2-methylisocitrate dehydratase: acnB (AsACE_CH01618).
11) cis-Aconitate => Citrate. Citrate <=> cis-Aconitate + H2O (R01325, EC 4.2.1.3). Catalysed by aconitate hydratase 2 / 2-methylisocitrate dehydratase: acnB.
12) Citrate => (3S)-Citryl-CoA. Reaction R01322.
13) (3S)-Citryl-CoA => Oxaloacetate + Acetyl-CoA. Reaction R00354.

Further reactions
  Acetyl-CoA => Malonyl-CoA. ATP + Acetyl-CoA + HCO3- <=> ADP + Orthophosphate + Malonyl-CoA (R00742, EC 6.4.1.2). Catalysed by acetyl-CoA carboxylase, biotin carboxylase subunit: accC (AsACE_CH01306); acetyl-CoA carboxylase carboxyl transferase subunit alpha: accA (AsACE_CH00580); acetyl-CoA carboxylase carboxyl transferase subunit beta: accD (AsACE_CH02292); acetyl-CoA carboxylase biotin carboxyl carrier protein: accB (AsACE_CH01307).
  10-Formyltetrahydrofolate => 5,10-Methenyltetrahydrofolate. 5,10-Methenyltetrahydrofolate + H2O <=> 10-Formyltetrahydrofolate + H+ (R01655, EC 3.5.4.9). Catalysed by methylenetetrahydrofolate dehydrogenase (NADP+) / methenyltetrahydrofolate cyclohydrolase: folD (AsACE_CH00843).
  5,10-Methenyltetrahydrofolate => 5,10-Methylenetetrahydrofolate. 5,10-Methylenetetrahydrofolate + NADP+ <=> 5,10-Methenyltetrahydrofolate + NADPH (R01220, EC 1.5.1.5). Catalysed by methylenetetrahydrofolate dehydrogenase (NADP+) / methenyltetrahydrofolate cyclohydrolase: folD.
  Acetate => Acetyl-CoA. ATP + Acetate + CoA <=> AMP + Diphosphate + Acetyl-CoA (R00235, EC 6.2.1.1). Catalysed by acetyl-CoA synthetase: acsA (AsACE_CH00157).

Modules complete in this genome
  Phosphate acetyltransferase-acetate kinase pathway, acetyl-CoA => acetate (M00579)
